A KEGG organism pathway
Organism: Nocardia vulneris (Prokaryotes > Bacteria > Actinomycetota > Nocardia)
Derived from the reference map by orthology, which does not show that the pathway is active here.
Only part of this genome's gene assignments is listed here.

[Genes]
mnmA (V7968_39885): tRNA-uridine 2-sulfurtransferase [K00566; EC 2.8.1.13]
V7968_13400: sulfurtransferase [K01011; EC 2.8.1.1, 2.8.1.2]
thiS (V7968_05200): sulfur carrier protein [K03154]
moaCB (V7968_40215): cyclic pyranopterin monophosphate synthase [K03637; EC 4.6.1.17]
moaA (V7968_40205): GTP 3',8-cyclase [K03639; EC 4.1.99.22]
moeZ (V7968_42580): sulfur-carrier protein adenylyltransferase/sulfurtransferase [K21147; EC 2.7.7.80, 2.7.7.-, 2.8.1.11, 2.8.1.-]

This pathway is Sulfur relay system - Nocardia vulneris.
KEGG pathway nvu04122
Class: Genetic Information Processing > Folding, sorting and degradation

Ubiquitin and ubiquitin-like proteins (Ubls) are signalling messengers that control many cellular functions, such as cell proliferation, apoptosis, and DNA repair. It is suggested that Ub-protein modification evolved from prokaryotic sulfurtransfer systems. Molybdenum cofactor (Moco) and thiamin are sulfur-containing cofactors whose biosynthesis includes a key sulfur transfer step that uses unique sulfur carrier proteins, MoaD and ThiS. Ubiquitin, MoaD, and ThiS are all structurally related proteins whose C-termini are activated through adenylation by homologous E1-like enzymes. s2T biosynthesis may share similar chemistry with Moco and thiamin synthesis. In Saccharomyces cerevisiae, Urm1 and Uba4 function as part of a ubl protein conjugation system, though they have sequence homology to bacterial sulfur-transfer enzymes and the ability to function in sulfur transfer.
